Lipopolysaccharide biosynthesis in Flavobacterium silvisoli

Class: Bacterial outer membrane biogenesis. Proteins placed by automatic annotation (unreviewed entries).

Member: 3-deoxy-8-phosphooctulonate synthase (EC 2.5.1.55). Genes: EZL74_05810 (A0A4Q9Z5X4)
  D-arabinose 5-phosphate + phosphoenolpyruvate + H2O = 3-deoxy-alpha-D-manno-2-octulosonate-8-phosphate + phosphate [RHEA:14053]
